Dimethylallyl diphosphate biosynthesis in Pichia membranifaciens

Class: Isoprenoid biosynthesis. Proteins placed by automatic annotation (unreviewed entries).

Sub-pathway: dimethylallyl diphosphate from isopentenyl diphosphate
Step 1 of 1: isopentenyl-diphosphate Delta-isomerase (EC 5.3.3.2). Genes: PMKS-000592 (A0A1Q2YCA2)
  isopentenyl diphosphate = dimethylallyl diphosphate [RHEA:23284]
